RNA processing > RNA 3'-end processing > mRNA polyadenylation > Cleavage and Polyadenylation Specificity Factor (CPSF) complex > component Pfs2/FY
Helianthus annuus, MapMan bin assignment (PLAZA 5.0)

Identifier: 16.3.1.2.7
Parent bin: RNA processing > RNA 3'-end processing > mRNA polyadenylation > Cleavage and Polyadenylation Specificity Factor (CPSF) complex

Genes assigned to this bin (2):
- HanXRQChr01g0004511
- HanXRQChr15g0463071
